Ubiquinone and other terpenoid-quinone biosynthesis - Sulfitobacter dubius
KEGG pathway sdub00130
Organism: Sulfitobacter dubius (Prokaryotes > Bacteria > Alphaproteobacteria > Sulfitobacter)
Derived from the reference map by orthology, which does not show that the pathway is active here.
Only part of this genome's gene assignments is listed here.
Class: Metabolism > Metabolism of cofactors and vitamins

Ubiquinone (UQ), also called coenzyme Q, and plastoquinone (PQ) are electron carriers in oxidative phosphorylation and photosynthesis, respectively. The quinoid nucleus of ubiquinone is derived from the shikimate pathway; 4-hydroxybenzoate is directly formed from chorismate in bacteria, while it can be formed from either chorismate or tyrosine in yeast. The following biosynthesis of terpenoid moiety involves reactions of prenylation, decarboxylation, and three hydroxylations alternating with three methylations. The order of these reactions are somewhat different between bacteria and yeast. Phylloquinone (vitamin K1), menaquinone (vitamin K2), and tocopherol (vitamin E) are fat-soluble vitamins. Phylloquinone is a compound present in all photosynthetic plants serving as a cofactor for photosystem I-mediated electron transport. Menaquinone is an obligatory component of the electron-transfer pathway in bacteria.

## Ubiquinone biosynthesis, prokaryotes, chorismate (+ polyprenyl-PP) => ubiquinol (module M00117, partly present)
Step 1: Chorismate <=> 4-Hydroxybenzoate. Reaction R01302.
Step 2: 4-Hydroxybenzoate + all-trans-Polyprenyl diphosphate => 4-Hydroxy-3-polyprenylbenzoate. all-trans-Polyprenyl diphosphate + 4-Hydroxybenzoate <=> 4-Hydroxy-3-polyprenylbenzoate + Diphosphate (R05000, EC 2.5.1.39). Catalysed by 4-hydroxybenzoate polyprenyltransferase: ubiA (R1T39_08180).
Step 3: 4-Hydroxy-3-polyprenylbenzoate => 2-Polyprenylphenol. Reaction R04985.
Step 4: 2-Polyprenylphenol => 2-Polyprenyl-6-hydroxyphenol. Reaction R08768.
Step 5: 2-Polyprenyl-6-hydroxyphenol => 2-Polyprenyl-6-methoxyphenol. 2-Polyprenyl-6-hydroxyphenol + S-Adenosyl-L-methionine <=> 2-Polyprenyl-6-methoxyphenol + S-Adenosyl-L-homocysteine (R08769, EC 2.1.1.222). Catalysed by 2-polyprenyl-6-hydroxyphenyl methylase / 3-demethylubiquinone-9 3-methyltransferase: ubiG (R1T39_10585).
Step 6: 2-Polyprenyl-6-methoxyphenol => 2-Methoxy-6-all-trans-polyprenyl-1,4-benzoquinol. 2-Polyprenyl-6-methoxyphenol + Oxygen <=> 2-Methoxy-6-all-trans-polyprenyl-1,4-benzoquinol + H2O (R12658, EC 1.14.13.-). Catalysed by 2-octaprenyl-6-methoxyphenol hydroxylase: R1T39_12300.
Step 7: 2-Methoxy-6-all-trans-polyprenyl-1,4-benzoquinol => 5-Methoxy-2-methyl-3-(all-trans-polyprenyl)benzene-1,4-diol. S-Adenosyl-L-methionine + 2-Methoxy-6-all-trans-polyprenyl-1,4-benzoquinol <=> S-Adenosyl-L-homocysteine + 5-Methoxy-2-methyl-3-(all-trans-polyprenyl)benzene-1,4-diol (R09737, EC 2.1.1.201). Catalysed by demethylmenaquinone methyltransferase / 2-methoxy-6-polyprenyl-1,4-benzoquinol methylase: ubiE (R1T39_10390).
Step 8: 5-Methoxy-2-methyl-3-(all-trans-polyprenyl)benzene-1,4-diol => 3-Demethylubiquinol. Reaction R12067.
Step 9: 3-Demethylubiquinol => Ubiquinol. S-Adenosyl-L-methionine + 3-Demethylubiquinol <=> S-Adenosyl-L-homocysteine + Ubiquinol (R12657, EC 2.1.1.64). Catalysed by 2-polyprenyl-6-hydroxyphenyl methylase / 3-demethylubiquinone-9 3-methyltransferase: ubiG.

## Further reactions
* Demethylmenaquinol => Menaquinol. Demethylmenaquinol + S-Adenosyl-L-methionine <=> Menaquinol + S-Adenosyl-L-homocysteine (R09736, EC 2.1.1.163). Catalysed by demethylmenaquinone methyltransferase / 2-methoxy-6-polyprenyl-1,4-benzoquinol methylase: ubiE.
* 3-(4-Hydroxyphenyl)pyruvate => Homogentisate. 3-(4-Hydroxyphenyl)pyruvate + Oxygen <=> Homogentisate + CO2 (R02521, EC 1.13.11.27). Catalysed by 4-hydroxyphenylpyruvate dioxygenase: hppD (R1T39_00590).
* 2-Polyprenyl-6-methoxyphenol + Oxygen <=> 2-Polyprenyl-6-methoxy-1,4-benzoquinone + H2O (R08773, EC 1.14.13.-). Catalysed by 2-octaprenyl-6-methoxyphenol hydroxylase: R1T39_12300.
* 2-Polyprenyl-6-methoxy-1,4-benzoquinone + S-Adenosyl-L-methionine <=> 2-Polyprenyl-3-methyl-6-methoxy-1,4-benzoquinone + S-Adenosyl-L-homocysteine (R08774). Catalysed by demethylmenaquinone methyltransferase / 2-methoxy-6-polyprenyl-1,4-benzoquinol methylase: ubiE.
